Polypeptide chain elongation in Vibrio hangzhouensis

Class: Protein biosynthesis. Proteins placed by automatic annotation (unreviewed entries).

Other members. Genes: efp (SAMN04488244_11612, A0A1H6AMB8)
